# Cyanoamino acid metabolism - Pectobacterium versatile
KEGG pathway pvz00460
Organism: Pectobacterium versatile (Prokaryotes > Bacteria > Enterobacteria > Pectobacterium)
Derived from the reference map by orthology, which does not show that the pathway is active here.
Class: Metabolism > Metabolism of other amino acids

## Reactions
  L-Aspartate => L-Asparagine. ATP + L-Aspartate + Ammonia <=> AMP + Diphosphate + L-Asparagine (R00483, EC 6.3.1.1). Catalysed by aspartate--ammonia ligase: asnA (OA04_00030).
  L-Asparagine => L-Aspartate. L-Asparagine + H2O <=> L-Aspartate + Ammonia (R00485, EC 3.5.1.1). Catalysed by L-asparaginase: ansB (OA04_11430), ansA (OA04_22910); L-asparaginase / beta-aspartyl-peptidase: iaaA (OA04_01510).
  3-Cyano-L-alanine => gamma-Glutamyl-beta-cyanoalanine. 3-Cyano-L-alanine + L-Glutamate <=> gamma-Glutamyl-beta-cyanoalanine + H2O (R03970, EC 2.3.2.2). Catalysed by gamma-glutamyltranspeptidase / glutathione hydrolase: ggtA (OA04_44620).
  3-Aminopropiononitrile => gamma-Glutamyl-beta-aminopropiononitrile. 3-Aminopropiononitrile + L-Glutamate <=> gamma-Glutamyl-beta-aminopropiononitrile + H2O (R03971, EC 2.3.2.2). Catalysed by gamma-glutamyltranspeptidase / glutathione hydrolase: ggtA.
  Dhurrin => (S)-4-Hydroxymandelonitrile. Dhurrin + H2O <=> (S)-4-Hydroxymandelonitrile + beta-D-Glucose (R10035, EC 3.2.1.21). Catalysed by beta-glucosidase: bglX (OA04_27140).
  Glycine <=> L-Serine. 5,10-Methylenetetrahydrofolate + Glycine + H2O <=> Tetrahydrofolate + L-Serine (R00945, EC 2.1.2.1). Catalysed by glycine hydroxymethyltransferase: glyA_1 (OA04_33300), glyA_2 (OA04_41010).
  Prunasin => Mandelonitrile. Prunasin + H2O <=> Mandelonitrile + D-Glucose (R02558, EC 3.2.1.21). Catalysed by beta-glucosidase: bglX.
  Amygdalin => Prunasin. Prunasin + D-Glucose <=> Amygdalin + H2O (R02985, EC 3.2.1.21). Catalysed by beta-glucosidase: bglX.
  Lotaustralin => (2R)-2-Hydroxy-2-methylbutanenitrile. Lotaustralin + H2O <=> (2R)-2-Hydroxy-2-methylbutanenitrile + beta-D-Glucose (R10039, EC 3.2.1.21). Catalysed by beta-glucosidase: bglX.
  Linamarin => Acetone cyanohydrin. Linamarin + H2O <=> Acetone cyanohydrin + beta-D-Glucose (R10040, EC 3.2.1.21). Catalysed by beta-glucosidase: bglX.
